AGORA2 Bacteroides thetaiotaomicron VPI 5482: Transport, periplasmatic (part 1 of 4)
Organism: Bacteroides thetaiotaomicron VPI 5482
670 reactions.

1. (S)-propane-1,2-diol diffusion extracellular to periplasm (12PPD_Stex)
   (S)-propane-1,2-diol [extracellular space] <-> (S)-propane-1,2-diol [periplasm]

2. S-Propane-1,2-diol facilitated transport, periplasmatic (12PPDtpp)
   (S)-propane-1,2-diol [periplasm] <-> (S)-propane-1,2-diol [cytosol]

3. 1-hydroxy S-ibuprofen-glucuronide diffusion extracellular to periplasm (1HIBUPGLU_Stex)
   1-hydroxy S-ibuprofen-glucuronide [extracellular space] <-> 1-hydroxy S-ibuprofen-glucuronide [periplasm]

4. 1-hydroxy S-ibuprofen diffusion extracellular to periplasm (1HIBUP_Stex)
   1-hydroxy S-ibuprofen [extracellular space] <-> 1-hydroxy S-ibuprofen [periplasm]

5. 1-OH-midazolam-glucuronide diffusion extracellular to periplasm (1HMDGLUCtex)
   1-OH-midazolam-glucuronide [extracellular space] <-> 1-OH-midazolam-glucuronide [periplasm]

6. 1-OH-midazolam diffusion extracellular to periplasm (1OHMDZtex)
   1-OH-midazolam [extracellular space] <-> 1-OH-midazolam [periplasm]

7. 2-hydroxy-atorvastatin-acyl-glucuronide diffusion extracellular to periplasm (2HATVACIDGLUCtex)
   2-hydroxy-atorvastatin-acyl-glucuronide [extracellular space] <-> 2-hydroxy-atorvastatin-acyl-glucuronide [periplasm]

8. 2-hydroxy-atorvastatin-acid / ortho-hydroxy-atorvastatin acid diffusion extracellular to periplasm (2HATVACIDtex)
   2-hydroxy-atorvastatin-acid / ortho-hydroxy-atorvastatin acid [extracellular space] <-> 2-hydroxy-atorvastatin-acid / ortho-hydroxy-atorvastatin acid [periplasm]

9. 2-hydroxy-atorvastatin-lactone-glucuronide diffusion extracellular to periplasm (2HATVLACGLUCtex)
   2-hydroxy-atorvastatin-lactone-glucuronide [extracellular space] <-> 2-hydroxy-atorvastatin-lactone-glucuronide [periplasm]

10. 2-hydroxy-atorvastatin-lactone / ortho-hydroxy-atorvastatin lactone diffusion extracellular to periplasm (2HATVLACtex)
   2-hydroxy-atorvastatin-lactone / ortho-hydroxy-atorvastatin lactone [extracellular space] <-> 2-hydroxy-atorvastatin-lactone / ortho-hydroxy-atorvastatin lactone [periplasm]

11. 2-hydroxy S-ibuprofen-glucuronide diffusion extracellular to periplasm (2HIBUPGLU_Stex)
   2-hydroxy S-ibuprofen-glucuronide [extracellular space] <-> 2-hydroxy S-ibuprofen-glucuronide [periplasm]

12. 2-hydroxy-S-ibuprofen diffusion extracellular to periplasm (2HIBUP_Stex)
   2-hydroxy-S-ibuprofen [extracellular space] <-> 2-hydroxy-S-ibuprofen [periplasm]

13. 2-Hydroxy Carbamazepine Glucuronide diffusion extracellular to periplasm (2OH_CBZ_GLCtex)
   2-Hydroxy Carbamazepine Glucuronide [extracellular space] <-> 2-Hydroxy Carbamazepine Glucuronide [periplasm]

14. 2-Hydroxycarbamazepine diffusion extracellular to periplasm (2OH_CBZtex)
   2-Hydroxycarbamazepine [extracellular space] <-> 2-Hydroxycarbamazepine [periplasm]

15. 2-Hydroxymetronidazole Glucuronide diffusion extracellular to periplasm (2OH_MTZ_GLCtex)
   2-Hydroxymetronidazole Glucuronide [extracellular space] <-> 2-Hydroxymetronidazole Glucuronide [periplasm]

16. 2-Hydroxymetronidazole diffusion extracellular to periplasm (2OH_MTZtex)
   2-Hydroxymetronidazole [extracellular space] <-> 2-Hydroxymetronidazole [periplasm]

17. 2-o-methylfucose (rare sugar in rhamnogalacturonan II) diffusion extracellular to periplasm (2OMFUCtex)
   2-o-methylfucose (rare sugar in rhamnogalacturonan II) [extracellular space] <-> 2-o-methylfucose (rare sugar in rhamnogalacturonan II) [periplasm]

18. 2-O-methylxylose (rare sugar in rhamnogalacturonan II) diffusion extracellular to periplasm (2OMXYLtex)
   2-O-methylxylose (rare sugar in rhamnogalacturonan II) [extracellular space] <-> 2-O-methylxylose (rare sugar in rhamnogalacturonan II) [periplasm]

19. 3-deoxy-d-lyxo-heptulosaric acid (rare sugar in rhamnogalacturonan II) diffusion extracellular to periplasm (3DDLHEPTtex)
   3-deoxy-d-lyxo-heptulosaric acid (rare sugar in rhamnogalacturonan II) [extracellular space] <-> 3-deoxy-d-lyxo-heptulosaric acid (rare sugar in rhamnogalacturonan II) [periplasm]

20. 3-hydroxy S-ibuprofen-glucuronide diffusion extracellular to periplasm (3HIBUPGLU_Stex)
   3-hydroxy S-ibuprofen-glucuronide [extracellular space] <-> 3-hydroxy S-ibuprofen-glucuronide [periplasm]

21. 3-hydroxy S-ibuprofen diffusion extracellular to periplasm (3HIBUP_Stex)
   3-hydroxy S-ibuprofen [extracellular space] <-> 3-hydroxy S-ibuprofen [periplasm]

22. 3-methoxy-acetaminophen diffusion extracellular to periplasm (3MEACMPtex)
   3-methoxy-acetaminophen [extracellular space] <-> 3-methoxy-acetaminophen [periplasm]

23. 3-Hydroxy Carbamazepine Glucuronide diffusion extracellular to periplasm (3OH_CBZ_GLCtex)
   3-Hydroxy Carbamazepine Glucuronide [extracellular space] <-> 3-Hydroxy Carbamazepine Glucuronide [periplasm]

24. 3-Hydroxycarbamazepine diffusion extracellular to periplasm (3OH_CBZtex)
   3-Hydroxycarbamazepine [extracellular space] <-> 3-Hydroxycarbamazepine [periplasm]

25. 3-Hydroxydesloratadine Glucuronide diffusion extracellular to periplasm (3OH_DLOR_GLCtex)
   3-Hydroxydesloratadine Glucuronide [extracellular space] <-> 3-Hydroxydesloratadine Glucuronide [periplasm]

26. 3-Hydroxydesloratadine diffusion extracellular to periplasm (3OH_DLORtex)
   3-Hydroxydesloratadine [extracellular space] <-> 3-Hydroxydesloratadine [periplasm]

27. 3-Hydroxy N-Desethylamiodarone Glucuronide (3-Hydroxy_MDEA_Glc) (M15) diffusion extracellular to periplasm (3OH_MDEA_GLCtex)
   3-Hydroxy N-Desethylamiodarone Glucuronide (3-Hydroxy_MDEA_Glc) (M15) [extracellular space] <-> 3-Hydroxy N-Desethylamiodarone Glucuronide (3-Hydroxy_MDEA_Glc) (M15) [periplasm]

28. 3-Hydroxy N-Desethylamiodarone (3-Hydroxy_MDEA) (M8) diffusion extracellular to periplasm (3OH_MDEAtex)
   3-Hydroxy N-Desethylamiodarone (3-Hydroxy_MDEA) (M8) [extracellular space] <-> 3-Hydroxy N-Desethylamiodarone (3-Hydroxy_MDEA) (M8) [periplasm]

29. 3-Hydroxymorphinan O-Glucuronide diffusion extracellular to periplasm (3OH_MXN_GLCtex)
   3-Hydroxymorphinan O-Glucuronide [extracellular space] <-> 3-Hydroxymorphinan O-Glucuronide [periplasm]

30. 3-Hydroxymorphinan diffusion extracellular to periplasm (3OH_MXNtex)
   3-Hydroxymorphinan [extracellular space] <-> 3-Hydroxymorphinan [periplasm]

31. 4-Aminobutanoate diffusion extracellular to periplasm (4ABUTtex)
   4-Aminobutanoate [extracellular space] <-> 4-Aminobutanoate [periplasm]

32. 4-aminobutyrate/glutamate antiport, periplasmatic (GLUABUTt7pp)
   4-Aminobutanoate [cytosol] + L-glutamate [periplasm] <-> 4-Aminobutanoate [periplasm] + L-glutamate [cytosol]

33. 4-Dehydroxytempol 1-O-Glucuronide diffusion extracellular to periplasm (4DH_TPNO_1GLCtex)
   4-Dehydroxytempol 1-O-Glucuronide [extracellular space] <-> 4-Dehydroxytempol 1-O-Glucuronide [periplasm]

34. 4-Dehydroxytempol diffusion extracellular to periplasm (4DH_TPNOtex)
   4-Dehydroxytempol [extracellular space] <-> 4-Dehydroxytempol [periplasm]

35. 4-OH-midazolam-glucuronide diffusion extracellular to periplasm (4HMDGLUCtex)
   4-OH-midazolam-glucuronide [extracellular space] <-> 4-OH-midazolam-glucuronide [periplasm]

36. 4-OH-midazolam diffusion extracellular to periplasm (4OHMDZtex)
   4-OH-midazolam [extracellular space] <-> 4-OH-midazolam [periplasm]

37. 4-Hydroxydiclofenac Glucuronide diffusion extracellular to periplasm (4OH_DCF_GLCtex)
   4-Hydroxydiclofenac Glucuronide [extracellular space] <-> 4-Hydroxydiclofenac Glucuronide [periplasm]

38. 4-Hydroxydiclofenac diffusion extracellular to periplasm (4OH_DCFtex)
   4-Hydroxydiclofenac [extracellular space] <-> 4-Hydroxydiclofenac [periplasm]

39. 4-Hydroxybenzyl Ketoprofen Glucuronide diffusion extracellular to periplasm (4OH_KP_GLCtex)
   4-Hydroxybenzyl Ketoprofen Glucuronide [extracellular space] <-> 4-Hydroxybenzyl Ketoprofen Glucuronide [periplasm]

40. 4-Hydroxybenzyl Ketoprofen diffusion extracellular to periplasm (4OH_KPtex)
   4-Hydroxybenzyl Ketoprofen [extracellular space] <-> 4-Hydroxybenzyl Ketoprofen [periplasm]

41. 4-Hydroxy Levamisole Glucuronide diffusion extracellular to periplasm (4OH_LEVOLE_GLCtex)
   4-Hydroxy Levamisole Glucuronide [extracellular space] <-> 4-Hydroxy Levamisole Glucuronide [periplasm]

42. 4-Hydroxy Levamisole (M1) diffusion extracellular to periplasm (4OH_LEVOLEtex)
   4-Hydroxy Levamisole (M1) [extracellular space] <-> 4-Hydroxy Levamisole (M1) [periplasm]

43. 4-Hydroxymethamphetamine Glucuronide diffusion extracellular to periplasm (4OH_METH_GLCtex)
   4-Hydroxymethamphetamine Glucuronide [extracellular space] <-> 4-Hydroxymethamphetamine Glucuronide [periplasm]

44. 4-Hydroxymethamphetamine diffusion extracellular to periplasm (4OH_METHtex)
   4-Hydroxymethamphetamine [extracellular space] <-> 4-Hydroxymethamphetamine [periplasm]

45. 4-Hydroxypropranolol Glucuronide diffusion extracellular to periplasm (4OH_PROPL_GLCtex)
   4-Hydroxypropranolol Glucuronide [extracellular space] <-> 4-Hydroxypropranolol Glucuronide [periplasm]

46. 4-Hydroxypropanolol diffusion extracellular to periplasm (4OH_PROPLtex)
   4-Hydroxypropanolol [extracellular space] <-> 4-Hydroxypropanolol [periplasm]

47. 4-Hydroxy Triazolam Glucuronide diffusion extracellular to periplasm (4OH_TRZ_GLCtex)
   4-Hydroxy Triazolam Glucuronide [extracellular space] <-> 4-Hydroxy Triazolam Glucuronide [periplasm]

48. 4-Hydroxytriazolam diffusion extracellular to periplasm (4OH_TRZtex)
   4-Hydroxytriazolam [extracellular space] <-> 4-Hydroxytriazolam [periplasm]

49. 4-Hydroxyvoriconazole Glucuronide diffusion extracellular to periplasm (4OH_VCZ_GLCtex)
   4-Hydroxyvoriconazole Glucuronide [extracellular space] <-> 4-Hydroxyvoriconazole Glucuronide [periplasm]

50. 4-Hydroxyvoriconazole diffusion extracellular to periplasm (4OH_VCZtex)
   4-Hydroxyvoriconazole [extracellular space] <-> 4-Hydroxyvoriconazole [periplasm]

51. 5-hydroxy-fluvastatin-glucuronide diffusion extracellular to periplasm (5OHFVSGLUtex)
   5-hydroxy-fluvastatin-glucuronide [extracellular space] <-> 5-hydroxy-fluvastatin-glucuronide [periplasm]

52. 5-hydroxy-fluvastatin diffusion extracellular to periplasm (5OHFVStex)
   5-hydroxy-fluvastatin [extracellular space] <-> 5-hydroxy-fluvastatin [periplasm]

53. 5-Hydroxy-Sulfapyridine-O-Glucuronide diffusion extracellular to periplasm (5OH_SULFP_GLCtex)
   5-Hydroxy-Sulfapyridine-O-Glucuronide [extracellular space] <-> 5-Hydroxy-Sulfapyridine-O-Glucuronide [periplasm]

54. 5-Hydroxy-Sulfapyridine diffusion extracellular to periplasm (5OH_SULFPtex)
   5-Hydroxy-Sulfapyridine [extracellular space] <-> 5-Hydroxy-Sulfapyridine [periplasm]

55. 6-beta-OH-gliclazide-glucuronide diffusion extracellular to periplasm (6BHGLZGLCtex)
   6-beta-OH-gliclazide-glucuronide [extracellular space] <-> 6-beta-OH-gliclazide-glucuronide [periplasm]

56. 6-beta-OH-gliclazide diffusion extracellular to periplasm (6BHGLZtex)
   6-beta-OH-gliclazide [extracellular space] <-> 6-beta-OH-gliclazide [periplasm]

57. 6-hydroxy-fluvastatin-glucuronide diffusion extracellular to periplasm (6OHFVSGLUtex)
   6-hydroxy-fluvastatin-glucuronide [extracellular space] <-> 6-hydroxy-fluvastatin-glucuronide [periplasm]

58. 6-hydroxy-fluvastatin diffusion extracellular to periplasm (6OHFVStex)
   6-hydroxy-fluvastatin [extracellular space] <-> 6-hydroxy-fluvastatin [periplasm]

59. 7-Aminoclonazepam diffusion extracellular to periplasm (7A_CZPtex)
   7-Aminoclonazepam [extracellular space] <-> 7-Aminoclonazepam [periplasm]

60. 7-Aminoclonazepam transport, reversible, hypothetical reaction, periplasmatic (t7ACZPpp)
   7-Aminoclonazepam [periplasm] <-> 7-Aminoclonazepam [cytosol]

61. 7-beta-OH-gliclazide-glucuronide diffusion extracellular to periplasm (7BHGLZGLCtex)
   7-beta-OH-gliclazide-glucuronide [extracellular space] <-> 7-beta-OH-gliclazide-glucuronide [periplasm]

62. 7-beta-OH-gliclazide diffusion extracellular to periplasm (7BHGLZtex)
   7-beta-OH-gliclazide [extracellular space] <-> 7-beta-OH-gliclazide [periplasm]

63. 7-Dehydrochenodeoxycholate diffusion extracellular to periplasm (7DHCDCHOLtex)
   7-Dehydrochenodeoxycholate [extracellular space] <-> 7-Dehydrochenodeoxycholate [periplasm]

64. 3alpha,12alpha-Dihydroxy-7-oxo-5beta-cholanate diffusion extracellular to periplasm (7OCHOLATEtex)
   3alpha,12alpha-Dihydroxy-7-oxo-5beta-cholanate [extracellular space] <-> 3alpha,12alpha-Dihydroxy-7-oxo-5beta-cholanate [periplasm]

65. Bile acid transport, 7-Dehydrocholate, periplasmatic (BIACt4pp)
   3alpha,12alpha-Dihydroxy-7-oxo-5beta-cholanate [periplasm] + proton [periplasm] <-> 3alpha,12alpha-Dihydroxy-7-oxo-5beta-cholanate [cytosol] + proton [cytosol]

66. 7-hydroxy-Efavirenz Glucuronide diffusion extracellular to periplasm (7OH_EFV_GLCtex)
   7-hydroxy-Efavirenz Glucuronide [extracellular space] <-> 7-hydroxy-Efavirenz Glucuronide [periplasm]

67. 7-hydroxy-Efavirenz diffusion extracellular to periplasm (7OH_EFVtex)
   7-hydroxy-Efavirenz [extracellular space] <-> 7-hydroxy-Efavirenz [periplasm]

68. 8,14-Dihydroxyefavirenz Glucuronide diffusion extracellular to periplasm (814DIOH_EFV_GLCtex)
   8,14-Dihydroxyefavirenz Glucuronide [extracellular space] <-> 8,14-Dihydroxyefavirenz Glucuronide [periplasm]

69. 8,14-Dihydroxyefavirenz diffusion extracellular to periplasm (814DIOH_EFVtex)
   8,14-Dihydroxyefavirenz [extracellular space] <-> 8,14-Dihydroxyefavirenz [periplasm]

70. 8-hydroxy-Efavirenz Glucuronide diffusion extracellular to periplasm (8OH_EFV_GLCtex)
   8-hydroxy-Efavirenz Glucuronide [extracellular space] <-> 8-hydroxy-Efavirenz Glucuronide [periplasm]

71. 8-hydroxy-Efavirenz diffusion extracellular to periplasm (8OH_EFVtex)
   8-hydroxy-Efavirenz [extracellular space] <-> 8-hydroxy-Efavirenz [periplasm]

72. Aceric acid (3-C-carboxy-5-deoxy-l-xylose) (rare sugar in rhamnogalacturonan II) diffusion extracellular to periplasm (ACERAtex)
   Aceric acid (3-C-carboxy-5-deoxy-l-xylose) (rare sugar in rhamnogalacturonan II) [extracellular space] <-> Aceric acid (3-C-carboxy-5-deoxy-l-xylose) (rare sugar in rhamnogalacturonan II) [periplasm]

73. Dimer GalNAc-GlcA diffusion extracellular to periplasm (ACGALGLCURtex)
   Dimer GalNAc-GlcA [extracellular space] <-> Dimer GalNAc-GlcA [periplasm]

74. Dimer GalNAc-IdoA2S diffusion extracellular to periplasm (ACGALIDOUR2Stex)
   Dimer GalNAc-IdoA2S [extracellular space] <-> Dimer GalNAc-IdoA2S [periplasm]

75. Dimer GalNAc-IdoA diffusion extracellular to periplasm (ACGALIDOURtex)
   Dimer GalNAc-IdoA [extracellular space] <-> Dimer GalNAc-IdoA [periplasm]

76. N-acetyl-D-galactosamine diffusion extracellular to periplasm (ACGALtex)
   N-acetyl-D-galactosamine [extracellular space] <-> N-acetyl-D-galactosamine [periplasm]

77. N-acetylgalactosamine reversible transport via proton symport, periplasmatic (ACGALt2rpp)
   N-acetyl-D-galactosamine [periplasm] + proton [periplasm] <-> N-acetyl-D-galactosamine [cytosol] + proton [cytosol]

78. N-acetyl-D-glucosamine diffusion extracellular to periplasm (ACGAMtex)
   N-acetyl-D-glucosamine [extracellular space] <-> N-acetyl-D-glucosamine [periplasm]

79. acgam[c] transport via proton symport, periplasmatic (ACGAMtr2pp)
   N-acetyl-D-glucosamine [periplasm] + proton [periplasm] <-> N-acetyl-D-glucosamine [cytosol] + proton [cytosol]

80. Acetaminophen glucuronide diffusion extracellular to periplasm (ACMPGLUtex)
   Acetaminophen glucuronide [extracellular space] <-> Acetaminophen glucuronide [periplasm]

81. Acetaminophen Glucuronide diffusion extracellular to periplasm (ACMP_GLCtex)
   Acetaminophen Glucuronide [extracellular space] <-> Acetaminophen Glucuronide [periplasm]

82. acetaminophen/ paracetamol diffusion extracellular to periplasm (ACMPtex)
   acetaminophen/ paracetamol [extracellular space] <-> acetaminophen/ paracetamol [periplasm]

83. N-acetylneuraminate diffusion extracellular to periplasm (ACNAMtex)
   N-acetylneuraminate [extracellular space] <-> N-acetylneuraminate [periplasm]

84. N-acetylneuraminic acid uptake via ABC transporter, periplasmatic (ACNAMabcpp)
   N-acetylneuraminate [periplasm] + ATP [cytosol] + Water [cytosol] -> N-acetylneuraminate [cytosol] + ADP [cytosol] + proton [cytosol] + hydrogenphosphate [cytosol]

85. Acetyl 4-Aminobenzoylglycine Glucuronide diffusion extracellular to periplasm (AC_AMN_B_GLY_GLCtex)
   Acetyl 4-Aminobenzoylglycine Glucuronide [extracellular space] <-> Acetyl 4-Aminobenzoylglycine Glucuronide [periplasm]

86. Acetyl 4-Aminobenzoylglycine diffusion extracellular to periplasm (AC_AMN_B_GLYtex)
   Acetyl 4-Aminobenzoylglycine [extracellular space] <-> Acetyl 4-Aminobenzoylglycine [periplasm]

87. acetate diffusion extracellular to periplasm (ACtex)
   Acetate [extracellular space] <-> Acetate [periplasm]

88. Acetate Reversible Transport via Proton Symport, periplasmatic (ACt2rpp)
   Acetate [periplasm] + proton [periplasm] <-> Acetate [cytosol] + proton [cytosol]

89. Adenosine diffusion extracellular to periplasm (ADNtex)
   Adenosine [extracellular space] <-> Adenosine [periplasm]

90. Adenosine Transport Cnt3, periplasmatic (ADNCNT3tcpp)
   Adenosine [periplasm] + proton [periplasm] <-> Adenosine [cytosol] + proton [cytosol]

91. Adenosylcobalamin diffusion extracellular to periplasm (ADOCBLtex)
   Adenosylcobalamin [extracellular space] <-> Adenosylcobalamin [periplasm]

92. Adenosylcobalamin transport via ABC system, periplasmatic (ADOCBLabcpp)
   Adenosylcobalamin [periplasm] + ATP [cytosol] + Water [cytosol] -> Adenosylcobalamin [cytosol] + ADP [cytosol] + proton [cytosol] + hydrogenphosphate [cytosol]

93. 4-Hydroxyalprazolam Glucuronide diffusion extracellular to periplasm (ALPZ_4OH_GLCtex)
   4-Hydroxyalprazolam Glucuronide [extracellular space] <-> 4-Hydroxyalprazolam Glucuronide [periplasm]

94. 4-Hydroxyalprazolam diffusion extracellular to periplasm (ALPZ_4OHtex)
   4-Hydroxyalprazolam [extracellular space] <-> 4-Hydroxyalprazolam [periplasm]

95. Alpha-Hydroxyalprazolam Glucuronide diffusion extracellular to periplasm (ALPZ_AOH_GLCtex)
   Alpha-Hydroxyalprazolam Glucuronide [extracellular space] <-> Alpha-Hydroxyalprazolam Glucuronide [periplasm]

96. Alpha-Hydroxyalprazolam diffusion extracellular to periplasm (ALPZ_AOHtex)
   Alpha-Hydroxyalprazolam [extracellular space] <-> Alpha-Hydroxyalprazolam [periplasm]

97. Desmethylalfentanil Glucuronide (AM14 Glucuronide) diffusion extracellular to periplasm (AM14_GLCtex)
   Desmethylalfentanil Glucuronide (AM14 Glucuronide) [extracellular space] <-> Desmethylalfentanil Glucuronide (AM14 Glucuronide) [periplasm]

98. Desmethylalfentanil (AM14) diffusion extracellular to periplasm (AM14tex)
   Desmethylalfentanil (AM14) [extracellular space] <-> Desmethylalfentanil (AM14) [periplasm]

99. AM1c (cyclosporine) diffusion extracellular to periplasm (AM1CCStex)
   AM1c (cyclosporine) [extracellular space] <-> AM1c (cyclosporine) [periplasm]

100. AM1c-glucuronide (cyclosporine) diffusion extracellular to periplasm (AM1CGLCtex)
   AM1c-glucuronide (cyclosporine) [extracellular space] <-> AM1c-glucuronide (cyclosporine) [periplasm]

101. N-(4-Hydroxyphenyl)Propanamide Glucuronide (AM5 Glucuronide) diffusion extracellular to periplasm (AM5_GLCtex)
   N-(4-Hydroxyphenyl)Propanamide Glucuronide (AM5 Glucuronide) [extracellular space] <-> N-(4-Hydroxyphenyl)Propanamide Glucuronide (AM5 Glucuronide) [periplasm]

102. N-(4-Hydroxyphenyl)Propanamide (AM5) diffusion extracellular to periplasm (AM5tex)
   N-(4-Hydroxyphenyl)Propanamide (AM5) [extracellular space] <-> N-(4-Hydroxyphenyl)Propanamide (AM5) [periplasm]

103. Desmethylnoralfentanil Glucuronide (AM6 Glucuronide) diffusion extracellular to periplasm (AM6_GLCtex)
   Desmethylnoralfentanil Glucuronide (AM6 Glucuronide) [extracellular space] <-> Desmethylnoralfentanil Glucuronide (AM6 Glucuronide) [periplasm]

104. Desmethylnoralfentanil (AM6) diffusion extracellular to periplasm (AM6tex)
   Desmethylnoralfentanil (AM6) [extracellular space] <-> Desmethylnoralfentanil (AM6) [periplasm]

105. Carboxylamiodarone Glucuronide (M19) diffusion extracellular to periplasm (AMIO_C_GLCtex)
   Carboxylamiodarone Glucuronide (M19) [extracellular space] <-> Carboxylamiodarone Glucuronide (M19) [periplasm]

106. Carboxylamiodarone (M12) diffusion extracellular to periplasm (AMIO_Ctex)
   Carboxylamiodarone (M12) [extracellular space] <-> Carboxylamiodarone (M12) [periplasm]

107. Amiodarone Glucuronide (M16) diffusion extracellular to periplasm (AMIO_GLCtex)
   Amiodarone Glucuronide (M16) [extracellular space] <-> Amiodarone Glucuronide (M16) [periplasm]

108. Amiodarone diffusion extracellular to periplasm (AMIOtex)
   Amiodarone [extracellular space] <-> Amiodarone [periplasm]

109. Amantadine M6 Glucuronide diffusion extracellular to periplasm (AMNTD_M6_GLCtex)
   Amantadine M6 Glucuronide [extracellular space] <-> Amantadine M6 Glucuronide [periplasm]

110. Oxidation Product Of M3 M6 diffusion extracellular to periplasm (AMNTD_M6tex)
   Oxidation Product Of M3 M6 [extracellular space] <-> Oxidation Product Of M3 M6 [periplasm]

111. 4-Aminobenzoylglycine Glucuronide diffusion extracellular to periplasm (AMN_B_GLY_GLCtex)
   4-Aminobenzoylglycine Glucuronide [extracellular space] <-> 4-Aminobenzoylglycine Glucuronide [periplasm]

112. 4-Aminobenzoylglycine diffusion extracellular to periplasm (AMN_B_GLYtex)
   4-Aminobenzoylglycine [extracellular space] <-> 4-Aminobenzoylglycine [periplasm]

113. Amylopectin, 900 repeat units diffusion extracellular to periplasm (AMYLOPECT900tex)
   Amylopectin, 900 repeat units [extracellular space] <-> Amylopectin, 900 repeat units [periplasm]

114. amylose (n=300 repeat units, alpha-1,4-glc) diffusion extracellular to periplasm (AMYLOSE300tex)
   amylose (n=300 repeat units, alpha-1,4-glc) [extracellular space] <-> amylose (n=300 repeat units, alpha-1,4-glc) [periplasm]

115. 7-Amino Nitrozepam diffusion extracellular to periplasm (ANZPtex)
   7-Amino Nitrozepam [extracellular space] <-> 7-Amino Nitrozepam [periplasm]

116. 7-Amino Nitrozepam transport, reversible, hypothetical reaction, periplasmatic (tANZPpp)
   7-Amino Nitrozepam [periplasm] <-> 7-Amino Nitrozepam [cytosol]

117. D-Apiose (rare sugar in rhamnogalacturonan II) diffusion extracellular to periplasm (APIO_Dtex)
   D-Apiose (rare sugar in rhamnogalacturonan II) [extracellular space] <-> D-Apiose (rare sugar in rhamnogalacturonan II) [periplasm]

118. Arabinan, polymer of 1,5-a-L-linked arabinofuranose units substituted by 1,3 or 1,2 linked branches, MW ~ 15000 Da (REF: www.meg... <Preview truncated at 128 characters> (ARABINAN101tex)
   Arabinan [extracellular space] <-> Arabinan [periplasm]

119. Larch arabinogalactan, gal/ara 6:1, small amount of glcur, MW ~ 116000 diffusion extracellular to periplasm (ARABINOGALtex)
   Larch arabinogalactan [extracellular space] <-> Larch arabinogalactan [periplasm]

120. Arabinoxylan, 30 xyl_D, 18 arab_L, 3 gal, 3 glc_D diffusion extracellular to periplasm (ARABINOXYLtex)
   Arabinoxylan [extracellular space] <-> Arabinoxylan [periplasm]

121. Arabinotriose diffusion extracellular to periplasm (ARABTTRtex)
   Arabinotriose [extracellular space] <-> Arabinotriose [periplasm]

122. L-arabinose diffusion extracellular to periplasm (ARAB_Ltex)
   L-arabinose [extracellular space] <-> L-arabinose [periplasm]

123. L-arabinose transport via ABC system, periplasmatic (ARBabcpp), EC 3.6.3.17
   L-arabinose [periplasm] + ATP [cytosol] + Water [cytosol] -> ADP [cytosol] + L-arabinose [cytosol] + proton [cytosol] + hydrogenphosphate [cytosol]

124. Arsenobetaine diffusion extracellular to periplasm (ARSENBtex)
   Arsenobetaine [extracellular space] <-> Arsenobetaine [periplasm]

125. arsenobetaine transport in via ABC system, periplasmatic (ARSENBabcpp)
   Arsenobetaine [periplasm] + ATP [cytosol] + Water [cytosol] -> ADP [cytosol] + Arsenobetaine [cytosol] + proton [cytosol] + hydrogenphosphate [cytosol]

126. atorvastatin-acid diffusion extracellular to periplasm (ATVACIDtex)
   atorvastatin-acid [extracellular space] <-> atorvastatin-acid [periplasm]

127. atorvastatin-acyl-glucuronide / G2 diffusion extracellular to periplasm (ATVACYLGLUCtex)
   atorvastatin-acyl-glucuronide / G2 [extracellular space] <-> atorvastatin-acyl-glucuronide / G2 [periplasm]

128. atorvastatin-ether-glucuronide -G1 diffusion extracellular to periplasm (ATVETHGLUCtex)
   atorvastatin-ether-glucuronide -G1 [extracellular space] <-> atorvastatin-ether-glucuronide -G1 [periplasm]

129. atorvastatin-lactone-ether-glucuronide / G3 diffusion extracellular to periplasm (ATVLACGLUCtex)
   atorvastatin-lactone-ether-glucuronide / G3 [extracellular space] <-> atorvastatin-lactone-ether-glucuronide / G3 [periplasm]

130. atorvastatin-lactone diffusion extracellular to periplasm (ATVLACtex)
   atorvastatin-lactone [extracellular space] <-> atorvastatin-lactone [periplasm]

131. Bis-(P-Hydroxy-Phenyl)-Pyridyl-2-Methane Glucuronide diffusion extracellular to periplasm (BHPM_GLCtex)
   Bis-(P-Hydroxy-Phenyl)-Pyridyl-2-Methane Glucuronide [extracellular space] <-> Bis-(P-Hydroxy-Phenyl)-Pyridyl-2-Methane Glucuronide [periplasm]

132. (Bis-(P-Hydroxyphenyl)-Pyridyl-2-Methane diffusion extracellular to periplasm (BHPMtex)
   (Bis-(P-Hydroxyphenyl)-Pyridyl-2-Methane [extracellular space] <-> (Bis-(P-Hydroxyphenyl)-Pyridyl-2-Methane [periplasm]

133. BILR 355 diffusion extracellular to periplasm (BILR_355tex)
   BILR 355 [extracellular space] <-> BILR 355 [periplasm]

134. BILR M10 diffusion extracellular to periplasm (BILR_M10tex)
   BILR M10 [extracellular space] <-> BILR M10 [periplasm]

135. BILR M12 diffusion extracellular to periplasm (BILR_M12tex)
   BILR M12 [extracellular space] <-> BILR M12 [periplasm]

136. BILR M14 diffusion extracellular to periplasm (BILR_M14tex)
   BILR M14 [extracellular space] <-> BILR M14 [periplasm]

137. BILR M15 diffusion extracellular to periplasm (BILR_M15tex)
   BILR M15 [extracellular space] <-> BILR M15 [periplasm]

138. BILR M16 diffusion extracellular to periplasm (BILR_M16tex)
   BILR M16 [extracellular space] <-> BILR M16 [periplasm]

139. BILR M7 diffusion extracellular to periplasm (BILR_M7tex)
   BILR M7 [extracellular space] <-> BILR M7 [periplasm]

140. Brivudine diffusion extracellular to periplasm (BRVtex)
   Brivudine [extracellular space] <-> Brivudine [periplasm]

141. Brivudine transport in via proton symport, periplasmatic (BRVt2pp)
   Brivudine [periplasm] + proton [periplasm] -> Brivudine [cytosol] + proton [cytosol]

142. Bosentan Glucuronide diffusion extracellular to periplasm (BSN_GLCtex)
   Bosentan Glucuronide [extracellular space] <-> Bosentan Glucuronide [periplasm]

143. Bosentan diffusion extracellular to periplasm (BSNtex)
   Bosentan [extracellular space] <-> Bosentan [periplasm]

144. (E)-5-(2-Bromovinyl)Uracil export, periplasmatic (BVUtepp)
   (E)-5-(2-Bromovinyl)Uracil [cytosol] -> (E)-5-(2-Bromovinyl)Uracil [periplasm]

145. (E)-5-(2-Bromovinyl)Uracil diffusion extracellular to periplasm (BVUtex)
   (E)-5-(2-Bromovinyl)Uracil [extracellular space] <-> (E)-5-(2-Bromovinyl)Uracil [periplasm]

146. Benzamide transport via proton symport, periplasm (BZAMt2rpp)
   Benzamide [periplasm] + proton [periplasm] <-> Benzamide [cytosol] + proton [cytosol]

147. Benzoic Acid Glucuronide diffusion extracellular to periplasm (BZ_GLCtex)
   Benzoic Acid Glucuronide [extracellular space] <-> Benzoic Acid Glucuronide [periplasm]

148. beta-glucuronidase reaction product export Benzoate, periplasmatic (BZtepp)
   benzoate [cytosol] -> benzoate [periplasm]

149. benzoate diffusion extracellular to periplasm (BZtex)
   benzoate [extracellular space] <-> benzoate [periplasm]

150. chenodeoxycholate diffusion extracellular to periplasm (C02528tex)
   chenodeoxycholate [extracellular space] <-> chenodeoxycholate [periplasm]

151. calcium(2+) diffusion extracellular to periplasm (CA2tex), EC 3.6.3.8
   calcium(2+) [extracellular space] <-> calcium(2+) [periplasm]

152. Calcium transport via proton antiport, irreversible, periplasmatic (CAt4ipp)
   calcium(2+) [periplasm] + proton [cytosol] -> calcium(2+) [cytosol] + proton [periplasm]

153. S-carboxy ibuprofen glucuronide diffusion extracellular to periplasm (CARIBUPGLU_Stex)
   S-carboxy ibuprofen glucuronide [extracellular space] <-> S-carboxy ibuprofen glucuronide [periplasm]

154. S-carboxy ibuprofen diffusion extracellular to periplasm (CARIBUP_Stex)
   S-carboxy ibuprofen [extracellular space] <-> S-carboxy ibuprofen [periplasm]

155. Cob(I)alamin diffusion extracellular to periplasm (CBL1tex)
   Cob(I)alamin [extracellular space] <-> Cob(I)alamin [periplasm]

156. Cob(1)alamin transport via ABC system, periplasmatic (CBL1abcpp), EC 3.6.3.33
   ATP [cytosol] + Cob(I)alamin [periplasm] + Water [cytosol] -> ADP [cytosol] + Cob(I)alamin [cytosol] + proton [cytosol] + hydrogenphosphate [cytosol]

157. Cob(II)alamin diffusion extracellular to periplasm (CBL2tex)
   Cob(II)alamin [extracellular space] <-> Cob(II)alamin [periplasm]

158. Cob(II)alamin transport via ABC system, periplasmatic (CBL2abcpp)
   ATP [cytosol] + Cob(II)alamin [periplasm] + Water [cytosol] -> ADP [cytosol] + Cob(II)alamin [cytosol] + proton [cytosol] + hydrogenphosphate [cytosol]

159. Carbamazepine Glucuronide diffusion extracellular to periplasm (CBZ_GLCtex)
   Carbamazepine Glucuronide [extracellular space] <-> Carbamazepine Glucuronide [periplasm]

160. Carbamazepine diffusion extracellular to periplasm (CBZtex)
   Carbamazepine [extracellular space] <-> Carbamazepine [periplasm]